Organism: Erythranthe guttata

Inferred computationally, by protein orthology, from the curated rice pathway; names of forms and residue numbers follow that pathway's proteins.

Steps in order:

Step 1. alpha,alpha-trehalose-phosphate synthase (UDP-forming)
Inputs: G6P + UDP-Glc
Outputs: UDP + αα-T6P + H+
Location: cytosol
Catalysed by: alpha,alpha-trehalose-phosphate synthase (UDP-forming), alpha,alpha-trehalose-phosphate synthase (UDP-forming) activity (EC 2.4.1.15)
Where:
  G6P = alpha-D-glucose 6-phosphate(2-)
  UDP-Glc = UDP-alpha-D-glucose(2-)
  αα-T6P = alpha,alpha-trehalose 6-phosphate
  alpha,alpha-trehalose-phosphate synthase (UDP-forming) = any of Migut.E00494.1, Migut.E00783.1, Homologues of trehalose-6-phosphate synthase (LOC_OS05G44210.1), Homologues of trehalose-6-phosphate synthase (LOC_OS09G20990.1), Migut.J01432.1, Migut.H02026.1
  Homologues of trehalose-6-phosphate synthase (LOC_OS05G44210.1) = any of Migut.M00981.1, Migut.M00691.1
  Homologues of trehalose-6-phosphate synthase (LOC_OS09G20990.1) = any of Migut.E00153.1, Migut.K00268.1, Migut.L01427.1
Next: step 2

Step 2. Trehalose-phosphatase
Inputs: αα-T6P + H2O
Outputs: alpha,alpha'-trehalose + Pi
Location: cytosol
Catalysed by: Homologues of trehalose-phosphatase (LOC_Os10g40550), trehalose-phosphatase activity (EC 3.1.3.12)
Where:
  Homologues of trehalose-phosphatase (LOC_Os10g40550) = any of Migut.L00109.1, Migut.C00011.1, Migut.N02911.1, Migut.H02370.1

Participating genes (13): Migut.C00011.1, Migut.E00153.1, Migut.E00494.1, Migut.E00783.1, Migut.H02026.1, Migut.H02370.1, Migut.J01432.1, Migut.K00268.1, Migut.L00109.1, Migut.L01427.1, Migut.M00691.1, Migut.M00981.1, Migut.N02911.1

Pathway: Trehalose biosynthesis I
Plant Reactome R-MGU-1119516; GO: trehalose biosynthetic process (GO:0005992)

Parent pathway: Carbohydrate metabolism